Sphingolipid metabolism in unclassified Oscillospiraceae (metagenomic species pangenome msp_0605)
Subsystem of Gut microbiome atlas model msp_0605, a genome-scale metabolic model of unclassified Oscillospiraceae (metagenomic species pangenome msp_0605). It holds 7 reactions.
The model file names no subsystems; reactions are grouped by the subsystem or pathway that their identifiers have in BiGG, VMH, KEGG or MetaCyc, so a group may be only a fragment of its pathway.

- H2O + LacCer -> beta D-Galactose + Glucocerebroside in the cytosol. beta-D-Galactosyl-1,4-beta-D-glucosylceramide galactohydrolase (EC 3.2.1.23), no gene assigned.
- H2O + Glucocerebroside -> D-Glucose + Ceramide in the cytosol. D-Glucosyl-N-acylsphingosine glucohydrolase (EC 3.2.1.45), no gene assigned.
- H2O + GM4 -> Neu5Ac + Cerebroside in the cytosol. Acylneuraminyl hydrolase (EC 3.2.1.18), no gene assigned.
- H2O + Sphinganine 1-phosphate -> Phosphate + H+ + Sphinganine in the cytosol. 3-sn-phosphatidate phosphohydrolase (EC 3.1.3.4, 3.1.3.-), no gene assigned.
- H2O + Sulfatide -> Sulfate + H+ + Cerebroside in the cytosol. Sulfatide sulfohydrolase (EC 3.1.6.1, 3.1.6.8), no gene assigned.
- H2O + LacCer -> Galactose + Glucocerebroside in the cytosol. beta-D-Galactosyl-1,4-beta-D-glucosylceramide galactohydrolase (EC 3.2.1.23), no gene assigned.
- H2O + Digalactosylceramide -> Galactose + Cerebroside in the cytosol. Digalactosylceramide galactohydrolase (EC 3.2.1.22), no gene assigned.